Glycine biosynthesis in Spirosoma taeanense

Class: Amino-acid biosynthesis. Proteins placed by automatic annotation (unreviewed entries).

Sub-pathway: glycine from L-serine
Step 1 of 1: glycine hydroxymethyltransferase (EC 2.1.2.1). Genes: glyA (HNV11_20465, A0A6M5YE70)
  (6R)-5,10-methylene-5,6,7,8-tetrahydrofolate + glycine + H2O = (6S)-5,6,7,8-tetrahydrofolate + L-serine [RHEA:15481]
